Organism: Carpinus fangiana
Source: MapMan bin assignment (PLAZA 5.0)

GID ubiquitination complex (16):
Cfa004772, Cfa009771, Cfa002502, Cfa023021, Cfa000388, Cfa018669, Cfa020489, Cfa023121, Cfa001563, Cfa019087, Cfa023985, Cfa006819, Cfa012932, Cfa012929, Cfa026192, Cfa012208

MapMan bin: Protein homeostasis > ubiquitin-proteasome system > N-degron pathways > Pro/N-degron pathway
Identifier: 19.2.1.3
Parent bin: Protein homeostasis > ubiquitin-proteasome system > N-degron pathways
Child terms with annotated genes: Protein homeostasis > ubiquitin-proteasome system > N-degron pathways > Pro/N-degron pathway > GID ubiquitination complex (16)
